Pathway: Selenocompound metabolism - Streptomyces globosus
KEGG pathway sgz00450
Organism: Streptomyces globosus (Prokaryotes > Bacteria > Actinomycetota > Streptomyces)
Projected from a reference pathway through KEGG orthologs, so not all of it need apply to this organism.
Class: Metabolism > Metabolism of other amino acids

Reactions:
- L-Selenocysteine => L-Alanine + Hydrogen selenide. L-Selenocysteine + Reduced acceptor <=> Hydrogen selenide + L-Alanine + Acceptor (R03599, EC 4.4.1.16). Catalysed by cysteine desulfurase / selenocysteine lyase: C0216_10110, C0216_22670.
- Selenate => Adenylyl selenate. ATP + Selenate <=> Diphosphate + Adenylyl selenate (R04929, EC 2.7.7.4). Catalysed by sulfate adenylyltransferase subunit 1: C0216_09350; sulfate adenylyltransferase subunit 2: C0216_09355.
- Se-Methyl-L-selenocysteine => Methaneselenol. Se-Methyl-L-selenocysteine + H2O <=> Pyruvate + Ammonia + Methaneselenol (R09366, EC 4.4.1.1). Catalysed by cystathionine gamma-lyase: C0216_30365.
- L-Selenocysteine => L-Selenocystathionine. O-Phosphorylhomoserine + L-Selenocysteine <=> L-Selenocystathionine + Orthophosphate (R04944, EC 2.5.1.48). Catalysed by cystathionine gamma-synthase: C0216_03910.
- L-Selenocystathionine => Selenohomocysteine. L-Selenocystathionine + H2O <=> Selenohomocysteine + Ammonia + Pyruvate (R04941, EC 4.4.1.13). Catalysed by cysteine-S-conjugate beta-lyase: metC (C0216_00885).
- Selenohomocysteine => L-Selenomethionine. Selenohomocysteine + 5-Methyltetrahydropteroyltri-L-glutamate <=> L-Selenomethionine + Tetrahydropteroyltri-L-glutamate (R09365, EC 2.1.1.13, 2.1.1.14). Catalysed by 5-methyltetrahydrofolate--homocysteine methyltransferase: metH (C0216_21690); 5-methyltetrahydropteroyltriglutamate--homocysteine methyltransferase: C0216_11520.
- L-Selenomethionine => Methaneselenol. L-Selenomethionine + H2O <=> Methaneselenol + Ammonia + 2-Oxobutanoate (R04770, EC 4.4.1.1). Catalysed by cystathionine gamma-lyase: C0216_30365.
- L-Selenomethionine => Selenomethionyl-tRNA(Met). ATP + L-Selenomethionine + tRNA(Met) <=> AMP + Diphosphate + Selenomethionyl-tRNA(Met) (R04773, EC 6.1.1.10). Catalysed by methionyl-tRNA synthetase: C0216_10435, C0216_29550.
- L-Selenocysteine => L-Selenocystathionine. O-Succinyl-L-homoserine + L-Selenocysteine <=> L-Selenocystathionine + Succinate (R04946, EC 2.5.1.48). Catalysed by cystathionine gamma-synthase: C0216_03910.
- Selenite => Hydrogen selenide. Hydrogen selenide + 3 NADP+ + 3 H2O <=> Selenite + 3 NADPH + 5 H+ (R03596, EC 1.8.1.9). Catalysed by thioredoxin reductase (NADPH): C0216_15990, trxB (C0216_30505).
- Methylselenic acid => Methaneselenol. 2 NADPH + 2 H+ + Methylselenic acid <=> 2 NADP+ + 2 H2O + Methaneselenol (R09372, EC 1.8.1.9). Catalysed by thioredoxin reductase (NADPH): C0216_15990, trxB.
